Bacterial chemotaxis - Sulfitobacter faviae
KEGG pathway sfav02030
Organism: Sulfitobacter faviae (Prokaryotes > Bacteria > Alphaproteobacteria > Sulfitobacter)
The steps and any description are KEGG's general ones. This genome's genes are matched to them by orthology.
Class: Cellular Processes > Cell motility

Chemotaxis is the process by which cells sense chemical gradients in their environment and then move towards more favorable conditions. In chemotaxis, events at the receptors control autophosphorylation of the CheA histidine kinase, and the phosphohistidine is the substrate for the response regulator CheY, which catalyzes the transfer of the phosphoryl group to a conserved aspartate. The resulting CheY-P can interact with the switch mechanism in the motor. This interaction causes a change in behavior, such as in direction or speed of rotation of flagella.

Interactions and regulation (reference wiring, genes placed by orthology):
- Key: -> activation, -| inhibition, => induced expression, =| repressed expression, --- binding, -+- dissociation, ..> indirect effect, -/- lost interaction, ... state change.
- the complex of PL335_12160 [fliN] + PL335_12140 [fliM] + PL335_12170 [fliG] ..> the complex of motA + PL335_12270 [motB]
- D-Ribose -> PL335_15885 [rbsB]
- Dipeptide -> PL335_15460 [dppA]

Genes:
- PL335_15885: ABC transporter substrate-binding protein [K10439]
- PL335_15460: ABC transporter substrate-binding protein [K12368]
- PL335_12170: flagellar motor switch protein FliG [K02410]
- PL335_12140: FliM/FliN family flagellar motor switch protein [K02416]
- PL335_12160: FliM/FliN family flagellar motor switch protein [K02417]
- motA (PL335_12285): flagellar motor stator protein MotA [K02556]
- PL335_12270: flagellar motor protein MotB [K02557]
